MapMan bin: Protein homeostasis > ubiquitin-proteasome system > ubiquitin-fold protein conjugation > Cullin-based ubiquitylation complexes > SKP1-CUL1-FBX (SCF) E3 ubiquitin ligase complexes > target protein binding component SKP1/ASK1
Species: Chenopodium quinoa
Database: MapMan bin assignment (PLAZA 5.0)
Identifier: 19.2.2.8.1.2
Parent bin: Protein homeostasis > ubiquitin-proteasome system > ubiquitin-fold protein conjugation > Cullin-based ubiquitylation complexes > SKP1-CUL1-FBX (SCF) E3 ubiquitin ligase complexes

Genes assigned to this bin (34):
- AUR62013924
- LOC110727767 (SKP1-like protein 1A)
- AUR62018266
- LOC110682123 (SKP1-like protein 1A)
- LOC110709135 (SKP1-like protein 1A)
- AUR62013898
- LOC110735196 (SKP1-like protein 1A)
- AUR62004365
- LOC110735194 (SKP1-like protein 1A)
- LOC110731541 (SKP1-like protein 21)
- LOC110703584 (SKP1-like protein 1A)
- AUR62034170
- AUR62017781
- LOC110681697 (SKP1-like protein 1A)
- LOC110721351 (SKP1-like protein 1A)
- AUR62018292
- AUR62021229
- AUR62018019
- LOC110703583 (SKP1-like protein 1A)
- LOC110729632 (SKP1-like protein 21)
- LOC110721358 (SKP1-like protein 1B)
- LOC110721687 (SKP1-like protein 12)
- LOC110703586 (SKP1-like protein 1A)
- LOC110721699 (SKP1-like protein 14)
- LOC110716755 (SKP1-like protein 20)
- LOC110739193 (SKP1-like protein 1A)
- LOC110721357 (SKP1-like protein 1A)
- AUR62013923
- LOC110734861 (SKP1-like protein 1A)
- LOC110734862 (SKP1-like protein 1B)
- LOC110735212 (SKP1-like protein 1A)
- LOC110703585 (SKP1-like protein 1A)
- AUR62015948
- LOC110735193 (SKP1-like protein 1A)
